Protein modification > phosphorylation > CK protein kinase superfamily > protein kinase (CKL)
Petunia axillaris, MapMan bin assignment (PLAZA 5.0)

Identifier: 18.4.4.1
Parent bin: Protein modification > phosphorylation > CK protein kinase superfamily

Genes assigned to this bin (12):
Peaxi162Scf00013g00122, Peaxi162Scf00038g01715, Peaxi162Scf00041g02617, Peaxi162Scf00161g00512, Peaxi162Scf00207g01345, Peaxi162Scf00415g00014, Peaxi162Scf00563g00009, Peaxi162Scf00579g00319, Peaxi162Scf00603g00004, Peaxi162Scf00665g00146, Peaxi162Scf00724g00117, Peaxi162Scf00987g00418
